Pantothenate and CoA biosynthesis - Candidatus Uabimicrobium helgolandensis
KEGG pathway uhl00770
Organism: Candidatus Uabimicrobium helgolandensis (Prokaryotes > Bacteria > Planctomycetota > Uabimicrobium)
The steps and any description are KEGG's general ones. This genome's genes are matched to them by orthology.
Class: Metabolism > Metabolism of cofactors and vitamins

Coenzyme A biosynthesis, pantothenate => CoA (module M00120, complete in this genome):
Step 1: Pantothenate => D-4'-Phosphopantothenate. ATP + Pantothenate <=> ADP + D-4'-Phosphopantothenate (R03018, EC 2.7.1.33). Catalysed by type III pantothenate kinase: UABHE_002141, UABHE_002900.
Step 2: D-4'-Phosphopantothenate => (R)-4'-Phosphopantothenoyl-L-cysteine. CTP + D-4'-Phosphopantothenate + L-Cysteine <=> CMP + Diphosphate + (R)-4'-Phosphopantothenoyl-L-cysteine (R04231, EC 6.3.2.5). Catalysed by phosphopantothenoylcysteine decarboxylase / phosphopantothenate---cysteine ligase: coaBC (UABHE_000020).
Step 3: (R)-4'-Phosphopantothenoyl-L-cysteine => Pantetheine 4'-phosphate. (R)-4'-Phosphopantothenoyl-L-cysteine <=> Pantetheine 4'-phosphate + CO2 (R03269, EC 4.1.1.36). Catalysed by phosphopantothenoylcysteine decarboxylase / phosphopantothenate---cysteine ligase: coaBC.
Step 4: Pantetheine 4'-phosphate <=> Dephospho-CoA. ATP + Pantetheine 4'-phosphate <=> Diphosphate + Dephospho-CoA (R03035, EC 2.7.7.3). Catalysed by pantetheine-phosphate adenylyltransferase: coaD (UABHE_000540).
Step 5: Dephospho-CoA => CoA. ATP + Dephospho-CoA <=> ADP + CoA (R00130, EC 2.7.1.24). Catalysed by dephospho-CoA kinase: coaE (UABHE_002023).

Pantothenate biosynthesis, valine/L-aspartate => pantothenate (module M00119, partly present):
Step 1: L-Valine <=> 3-Methyl-2-oxobutanoic acid. L-Valine + 2-Oxoglutarate <=> 3-Methyl-2-oxobutanoic acid + L-Glutamate (R01214, EC 2.6.1.42). Catalysed by branched-chain amino acid aminotransferase: UABHE_005418.
Step 2: 3-Methyl-2-oxobutanoic acid => 2-Dehydropantoate. 5,10-Methylenetetrahydrofolate + 3-Methyl-2-oxobutanoic acid + H2O <=> Tetrahydrofolate + 2-Dehydropantoate (R01226, EC 2.1.2.11). Catalysed by 3-methyl-2-oxobutanoate hydroxymethyltransferase: panB (UABHE_002139).
Step 3: 2-Dehydropantoate <=> (R)-Pantoate. (R)-Pantoate + NADP+ <=> 2-Dehydropantoate + NADPH + H+ (R02472, EC 1.1.1.169). Catalysed by 2-dehydropantoate 2-reductase: UABHE_006109.
Step 4: New starting compound: L-Aspartate => beta-Alanine. L-Aspartate <=> beta-Alanine + CO2 (R00489, EC 4.1.1.11). Catalysed by aspartate 1-decarboxylase: UABHE_002142.
Step 5: (R)-Pantoate + beta-Alanine => Pantothenate. ATP + (R)-Pantoate + beta-Alanine <=> AMP + Diphosphate + Pantothenate (R02473, EC 6.3.2.1). Catalysed by pantoate--beta-alanine ligase: panC (UABHE_002140).

Further reactions:
3-Aminopropanal => beta-Alanine. 3-Aminopropanal + NAD+ + H2O <=> beta-Alanine + NADH + H+ (R00904, EC 1.2.1.3). Catalysed by aldehyde dehydrogenase (NAD+): UABHE_000256, UABHE_004382.
CoA + Apo-[acyl-carrier protein] => Acyl-carrier protein + Adenosine 3',5'-bisphosphate. CoA + Apo-[acyl-carrier protein] <=> Adenosine 3',5'-bisphosphate + Acyl-carrier protein (R01625, EC 2.7.8.7, 2.7.8.-). Catalysed by holo-[acyl-carrier protein] synthase: acpS (UABHE_005146); 4'-phosphopantetheinyl transferase: UABHE_005025.
Pyruvate => (S)-2-Acetolactate. (S)-2-Acetolactate + CO2 <=> 2 Pyruvate (R00226, EC 2.2.1.6). Catalysed by acetolactate synthase I/II/III large subunit: UABHE_002092, UABHE_004963.
5,6-Dihydrouracil => 3-Ureidopropionate. 5,6-Dihydrouracil + H2O <=> 3-Ureidopropionate (R02269, EC 3.5.2.2). Catalysed by dihydropyrimidinase: hydA (UABHE_006713).
Pantetheine => Pantetheine 4'-phosphate. ATP + Pantetheine <=> ADP + Pantetheine 4'-phosphate (R02971, EC 2.7.1.33). Catalysed by type III pantothenate kinase: UABHE_002141, UABHE_002900.
N-((R)-Pantothenoyl)-L-cysteine => (R)-4'-Phosphopantothenoyl-L-cysteine. ATP + N-((R)-Pantothenoyl)-L-cysteine <=> ADP + (R)-4'-Phosphopantothenoyl-L-cysteine (R04391, EC 2.7.1.33). Catalysed by type III pantothenate kinase: UABHE_002141, UABHE_002900.

Modules complete in this genome:
Coenzyme A biosynthesis, pantothenate => CoA (M00120)
